9597 (GEMsforTrophicLevels): Transport reactions (part 7 of 19)
Organism: Pan paniscus
4179 reactions and 603 genes.

1072. HMR_8734
   D-serine [cytosol] + glycine [extracellular] <-> D-serine [extracellular] + glycine [cytosol]
   Genes: SLC3A2 and SLC7A10

1073. HMR_8733
   D-serine [cytosol] + glutamine [extracellular] <-> D-serine [extracellular] + glutamine [cytosol]
   Genes: SLC3A2 and SLC7A10

1074. HMR 9191
   D-serine [extracellular] -> D-serine [cytosol]
   Genes: SLC3A2 and SLC7A10

1075. HMR_5101
   glutamine [cytosol] + H+ [inner mitochondria] -> glutamine [mitochondria] + H+ [mitochondria]
   Evidence: PMID 11004451, 2015813

1076. HMR_5102
   glutamine [mitochondria] + H+ [inner mitochondria] -> glutamine [cytosol] + H+ [mitochondria]

1077. L-Glutamine Transport via Electroneutral Transporter
   glutamine [cytosol] -> glutamine [mitochondria]

1078. HMR_5124
   glycine [cytosol] <-> glycine [mitochondria]
   Genes: SLC25A38
   Evidence: PMID 27476175

1079. HMR_3848
   glycine [cytosol] <-> glycine [peroxisome]

1080. Transport of Glycine   via Proton Symport, Reversible, Lysosomal, EC 2.7.1.31
   glycine [lysosome] + H+ [lysosome] <-> glycine [cytosol] + H+ [cytosol]
   Genes: SLC36A1
   Evidence: PMID 11390972, 11959859

1081. Secretion of Glycine  via Secretory Vesicle (ATP Driven)
   ATP [cytosol] + glycine [cytosol] + H2O [cytosol] -> ADP [cytosol] + glycine [extracellular] + H+ [cytosol] + Pi [cytosol]
   Genes: SLC32A1
   Evidence: PMID 12750892, 15383652

1082. HMR_9606
   glycine [extracellular] + H+ [cytosol] + Na+ [extracellular] -> glycine [cytosol] + H+ [extracellular] + Na+ [cytosol]
   Genes: SLC38A5

1083. Hydrolysis of Glycylycine for Uptake
   H2O + Glycyl-Glycine <-> 2 glycine  (cytosol)
   Genes: ENSPPAG00000033478 or ENSPPAG00000038993
   Evidence: PMID 6993048, 4919261, 20178671, 12473676

1084. Hydrolysis of Glycylsarcosine for Uptake
   H2O + Glycylsarcosine <-> glycine + sarcosine  (cytosol)
   Genes: TPP1
   Evidence: PMID 6746633, 4778946, 7171621, 3293467

1085. Hydrolysis of Glycylproline
   H2O + L-Prolinylglycine <-> glycine + proline  (cytosol)
   Genes: PEPD
   Evidence: PMID 15552267

1086. Hydrolysis of Leucylglycine, EC 3.4.11.1
   H2O + Leucyl-Glycine <-> glycine + leucine  (cytosol)

1087. Hydrolysis of Glycylleucine, EC 3.4.11.2
   H2O + Glycylleucine <-> glycine + leucine  (cytosol)
   Genes: DPEP1 or ENSPPAG00000038993
   Evidence: PMID 4074331, 964683

1088. Hydrolysis of Prolylglycine, EC 3.4.13.18
   H2O + Glycylproline <-> glycine + proline  (cytosol)
   Genes: PEPD
   Evidence: PMID 14580160, 2317925, 18340504

1089. HMR_5087
   proline [cytosol] -> proline [extracellular]
   Genes: SLC7A3 or SLC43A1 or SLC7A2 or SLC7A5 or SLC43A2 or SLC7A8 or SLC36A1 or SLC7A7 or SLC7A1
   Evidence: PMID 12930836, 16288981, 911815, 10049700, 10574970, 11389679, 11557028, 11564694, 12824232, 14574404

1090. HMR_5322
   Na+ [extracellular] + proline [extracellular] -> Na+ [cytosol] + proline [cytosol]
   Genes: SLC6A7 or SLC38A1 or SLC38A2 or SLC38A4 or SLC6A20 or SLC6A15
   Evidence: PMID 12845534, 10823827, 11452978, 15632147

1091. HMR_5506
   proline [cytosol] + serine [extracellular] <-> proline [extracellular] + serine [cytosol]
   Genes: SLC7A5
   Evidence: PMID 14770309, 14770310

1092. HMR_5517
   methionine [cytosol] + proline [extracellular] <-> methionine [extracellular] + proline [cytosol]
   Genes: SLC7A5
   Evidence: PMID 14770309, 14770310

1093. HMR_5500
   methionine [cytosol] + serine [extracellular] <-> methionine [extracellular] + serine [cytosol]
   Genes: SLC7A5
   Evidence: PMID 14770309, 14770310

1094. HMR_5512
   methionine [cytosol] + tryptophan [extracellular] <-> methionine [extracellular] + tryptophan [cytosol]
   Genes: SLC7A5
   Evidence: PMID 14770309, 14770310

1095. HMR_5513
   methionine [cytosol] + phenylalanine [extracellular] <-> methionine [extracellular] + phenylalanine [cytosol]
   Genes: SLC7A5
   Evidence: PMID 14770309, 14770310

1096. HMR_5514
   methionine [cytosol] + tyrosine [extracellular] <-> methionine [extracellular] + tyrosine [cytosol]
   Genes: SLC7A5
   Evidence: PMID 14770309, 14770310

1097. HMR_5516
   leucine [cytosol] + methionine [extracellular] <-> leucine [extracellular] + methionine [cytosol]
   Genes: SLC3A2 and SLC7A5
   Evidence: PMID 14770309, 14770310

1098. HMR_5085
   leucine [cytosol] <-> leucine [extracellular]
   Genes: (SLC3A2 and SLC7A8) or SLC7A3 or SLC43A1 or SLC7A2 or SLC7A5 or SLC43A2 or SLC36A1 or SLC7A7 or SLC7A1
   Evidence: PMID 12930836, 16288981, 911815, 10049700, 10574970, 11389679, 11557028, 11564694, 12824232, 14574404

1099. HMR_5315
   leucine [extracellular] + Na+ [extracellular] -> leucine [cytosol] + Na+ [cytosol]
   Genes: SLC7A3 or SLC7A2 or SLC3A2 or SLC38A1 or SLC6A14 or SLC38A2 or SLC38A4 or SLC7A1 or SLC6A19 or SLC6A15
   Evidence: PMID 12930836, 17322374

1100. HMR_5505
   leucine [cytosol] + serine [extracellular] <-> leucine [extracellular] + serine [cytosol]
   Genes: SLC7A5
   Evidence: PMID 14770309, 14770310

1101. HMR_5526
   leucine [cytosol] + tryptophan [extracellular] <-> leucine [extracellular] + tryptophan [cytosol]
   Genes: SLC7A5
   Evidence: PMID 14770309, 14770310

1102. HMR_5535
   leucine [cytosol] + phenylalanine [extracellular] <-> leucine [extracellular] + phenylalanine [cytosol]
   Genes: SLC7A5 or ABCA1
   Evidence: PMID 14770309, 14770310

1103. HMR_5543
   leucine [cytosol] + tyrosine [extracellular] <-> leucine [extracellular] + tyrosine [cytosol]
   Genes: SLC7A5
   Evidence: PMID 14770309, 14770310

1104. HMR_5557
   leucine [cytosol] + proline [extracellular] <-> leucine [extracellular] + proline [cytosol]
   Genes: SLC7A5
   Evidence: PMID 14770309, 14770310

1105. HMR_5559
   leucine [cytosol] + valine [extracellular] <-> leucine [extracellular] + valine [cytosol]
   Genes: SLC7A5
   Evidence: PMID 14770309, 14770310

1106. HMR_5560
   leucine [cytosol] + threonine [extracellular] <-> leucine [extracellular] + threonine [cytosol]
   Genes: SLC7A5
   Evidence: PMID 14770309, 14770310

1107. HMR_5561
   homoserine [cytosol] + leucine [extracellular] <-> homoserine [extracellular] + leucine [cytosol]
   Genes: SLC7A5
   Evidence: PMID 14770309, 14770310

1108. HMR_5441
   homoserine [cytosol] <-> homoserine [extracellular]
   Genes: SLC43A1
   Evidence: PMID 12930836, 16288981, 911815, 10049700, 10574970, 11389679, 11557028, 11564694, 12824232, 14574404

1109. HMR_5510
   homoserine [cytosol] + serine [extracellular] <-> homoserine [extracellular] + serine [cytosol]
   Genes: SLC7A5
   Evidence: PMID 14770309, 14770310

1110. HMR_5521
   homoserine [cytosol] + methionine [extracellular] <-> homoserine [extracellular] + methionine [cytosol]
   Genes: SLC7A5
   Evidence: PMID 14770309, 14770310

1111. HMR_5531
   homoserine [cytosol] + tryptophan [extracellular] <-> homoserine [extracellular] + tryptophan [cytosol]
   Genes: SLC7A5 or ABCA1
   Evidence: PMID 14770309, 14770310

1112. HMR_5540
   homoserine [cytosol] + phenylalanine [extracellular] <-> homoserine [extracellular] + phenylalanine [cytosol]
   Genes: SLC7A5 or ABCA1
   Evidence: PMID 14770309, 14770310

1113. HMR_5548
   homoserine [cytosol] + tyrosine [extracellular] <-> homoserine [extracellular] + tyrosine [cytosol]
   Genes: SLC7A5
   Evidence: PMID 14770309, 14770310

1114. HMR_5566
   homoserine [cytosol] + proline [extracellular] <-> homoserine [extracellular] + proline [cytosol]
   Genes: SLC7A5
   Evidence: PMID 14770309, 14770310

1115. HMR_5573
   homoserine [cytosol] + valine [extracellular] <-> homoserine [extracellular] + valine [cytosol]
   Genes: SLC7A5
   Evidence: PMID 14770309, 14770310

1116. HMR_5575
   homoserine [cytosol] + threonine [extracellular] <-> homoserine [extracellular] + threonine [cytosol]
   Genes: SLC7A5
   Evidence: PMID 14770309, 14770310

1117. HMR_5577
   homoserine [cytosol] + isoleucine [extracellular] <-> homoserine [extracellular] + isoleucine [cytosol]
   Genes: SLC7A5
   Evidence: PMID 14770309, 14770310

1118. HMR_5800
   homoserine [extracellular] + Na+ [extracellular] + serine [cytosol] -> homoserine [cytosol] + Na+ [cytosol] + serine [extracellular]
   Genes: SLC7A6
   Evidence: PMID 14770309, 14770310

1119. HMR_5645
   homoserine [cytosol] + Na+ [extracellular] + serine [extracellular] -> homoserine [extracellular] + Na+ [cytosol] + serine [cytosol]
   Genes: SLC7A5 or SLC7A6
   Evidence: PMID 14770309, 14770310

1120. HMR_5801
   homoserine [extracellular] + methionine [cytosol] + Na+ [extracellular] -> homoserine [cytosol] + methionine [extracellular] + Na+ [cytosol]
   Genes: SLC7A6
   Evidence: PMID 14770309, 14770310

1121. HMR_5660
   homoserine [cytosol] + methionine [extracellular] + Na+ [extracellular] -> homoserine [extracellular] + methionine [cytosol] + Na+ [cytosol]
   Genes: SLC7A5 or SLC7A6
   Evidence: PMID 14770309, 14770310

1122. HMR_5802
   homoserine [extracellular] + Na+ [extracellular] + tryptophan [cytosol] -> homoserine [cytosol] + Na+ [cytosol] + tryptophan [extracellular]
   Genes: SLC7A6
   Evidence: PMID 14770309, 14770310

1123. HMR_5675
   homoserine [cytosol] + Na+ [extracellular] + tryptophan [extracellular] -> homoserine [extracellular] + Na+ [cytosol] + tryptophan [cytosol]
   Genes: SLC7A5 or SLC7A6
   Evidence: PMID 14770309, 14770310

1124. HMR_5803
   homoserine [extracellular] + Na+ [extracellular] + phenylalanine [cytosol] -> homoserine [cytosol] + Na+ [cytosol] + phenylalanine [extracellular]
   Genes: SLC7A6
   Evidence: PMID 14770309, 14770310

1125. HMR_5690
   homoserine [cytosol] + Na+ [extracellular] + phenylalanine [extracellular] -> homoserine [extracellular] + Na+ [cytosol] + phenylalanine [cytosol]
   Genes: SLC7A6
   Evidence: PMID 14770309, 14770310

1126. HMR_5804
   homoserine [extracellular] + Na+ [extracellular] + tyrosine [cytosol] -> homoserine [cytosol] + Na+ [cytosol] + tyrosine [extracellular]
   Genes: SLC7A6
   Evidence: PMID 14770309, 14770310

1127. HMR_5705
   homoserine [cytosol] + Na+ [extracellular] + tyrosine [extracellular] -> homoserine [extracellular] + Na+ [cytosol] + tyrosine [cytosol]
   Genes: SLC7A6
   Evidence: PMID 14770309, 14770310

1128. HMR_5806
   homoserine [extracellular] + leucine [cytosol] + Na+ [extracellular] -> homoserine [cytosol] + leucine [extracellular] + Na+ [cytosol]
   Genes: SLC7A6
   Evidence: PMID 14770309, 14770310

1129. HMR_5735
   homoserine [cytosol] + leucine [extracellular] + Na+ [extracellular] -> homoserine [extracellular] + leucine [cytosol] + Na+ [cytosol]
   Genes: SLC7A6
   Evidence: PMID 14770309, 14770310

1130. HMR_5807
   homoserine [extracellular] + Na+ [extracellular] + proline [cytosol] -> homoserine [cytosol] + Na+ [cytosol] + proline [extracellular]
   Genes: SLC7A6
   Evidence: PMID 14770309, 14770310

1131. HMR_5750
   homoserine [cytosol] + Na+ [extracellular] + proline [extracellular] -> homoserine [extracellular] + Na+ [cytosol] + proline [cytosol]
   Genes: SLC7A6
   Evidence: PMID 14770309, 14770310

1132. HMR_5809
   homoserine [extracellular] + Na+ [extracellular] + valine [cytosol] -> homoserine [cytosol] + Na+ [cytosol] + valine [extracellular]
   Genes: SLC7A6
   Evidence: PMID 14770309, 14770310

1133. HMR_5780
   homoserine [cytosol] + Na+ [extracellular] + valine [extracellular] -> homoserine [extracellular] + Na+ [cytosol] + valine [cytosol]
   Genes: SLC7A6
   Evidence: PMID 14770309, 14770310

1134. HMR_5810
   homoserine [extracellular] + Na+ [extracellular] + threonine [cytosol] -> homoserine [cytosol] + Na+ [cytosol] + threonine [extracellular]
   Genes: SLC7A6
   Evidence: PMID 14770309, 14770310

1135. HMR_5795
   homoserine [cytosol] + Na+ [extracellular] + threonine [extracellular] -> homoserine [extracellular] + Na+ [cytosol] + threonine [cytosol]
   Genes: SLC7A6
   Evidence: PMID 14770309, 14770310

1136. HMR_5811
   homoserine [extracellular] + isoleucine [cytosol] + Na+ [extracellular] -> homoserine [cytosol] + isoleucine [extracellular] + Na+ [cytosol]
   Genes: SLC7A6
   Evidence: PMID 14770309, 14770310

1137. HMR_5826
   homoserine [cytosol] + isoleucine [extracellular] + Na+ [extracellular] -> homoserine [extracellular] + isoleucine [cytosol] + Na+ [cytosol]
   Genes: SLC7A6
   Evidence: PMID 14770309, 14770310

1138. HMR_5897
   homoserine [extracellular] + lysine [cytosol] + Na+ [extracellular] -> homoserine [cytosol] + lysine [extracellular] + Na+ [cytosol]
   Genes: SLC7A6
   Evidence: PMID 14770309, 14770310

1139. HMR_5921
   homoserine [cytosol] + lysine [extracellular] -> homoserine [extracellular] + lysine [cytosol]
   Genes: SLC3A1 and SLC7A9 and SLC7A6
   Evidence: PMID 14770309, 14770310

1140. HMR_5899
   homoserine [extracellular] + Na+ [extracellular] + ornithine [cytosol] -> homoserine [cytosol] + Na+ [cytosol] + ornithine [extracellular]
   Genes: SLC7A6
   Evidence: PMID 14770309, 14770310

1141. HMR_5953
   homoserine [cytosol] + ornithine [extracellular] -> homoserine [extracellular] + ornithine [cytosol]
   Genes: SLC3A1 and SLC7A9 and SLC7A6
   Evidence: PMID 14770309, 14770310

1142. HMR_5900
   histidine [cytosol] + homoserine [extracellular] + Na+ [extracellular] -> histidine [extracellular] + homoserine [cytosol] + Na+ [cytosol]
   Genes: SLC7A6
   Evidence: PMID 14770309, 14770310

1143. HMR_5958
   histidine [extracellular] + serine [cytosol] -> histidine [cytosol] + serine [extracellular]
   Genes: SLC3A1 and SLC7A9 and SLC7A6
   Evidence: PMID 14770309, 14770310

1144. HMR_5845
   histidine [cytosol] + Na+ [extracellular] + serine [extracellular] -> histidine [extracellular] + Na+ [cytosol] + serine [cytosol]
   Genes: SLC7A6
   Evidence: PMID 14770309, 14770310

1145. HMR_5959
   histidine [extracellular] + methionine [cytosol] -> histidine [cytosol] + methionine [extracellular]
   Genes: SLC3A1 and SLC7A9 and SLC7A6
   Evidence: PMID 14770309, 14770310

1146. HMR_5850
   histidine [cytosol] + methionine [extracellular] + Na+ [extracellular] -> histidine [extracellular] + methionine [cytosol] + Na+ [cytosol]
   Genes: SLC7A6
   Evidence: PMID 14770309, 14770310

1147. HMR_5960
   histidine [extracellular] + tryptophan [cytosol] -> histidine [cytosol] + tryptophan [extracellular]
   Genes: SLC3A1 and SLC7A9 and SLC7A6
   Evidence: PMID 14770309, 14770310

1148. HMR_5855
   histidine [cytosol] + Na+ [extracellular] + tryptophan [extracellular] -> histidine [extracellular] + Na+ [cytosol] + tryptophan [cytosol]
   Genes: SLC7A6
   Evidence: PMID 14770309, 14770310

1149. HMR_5961
   histidine [extracellular] + phenylalanine [cytosol] -> histidine [cytosol] + phenylalanine [extracellular]
   Genes: SLC3A1 and SLC7A9 and SLC7A6
   Evidence: PMID 14770309, 14770310

1150. HMR_5860
   histidine [cytosol] + Na+ [extracellular] + phenylalanine [extracellular] -> histidine [extracellular] + Na+ [cytosol] + phenylalanine [cytosol]
   Genes: SLC7A6
   Evidence: PMID 14770309, 14770310

1151. HMR_5962
   histidine [extracellular] + tyrosine [cytosol] -> histidine [cytosol] + tyrosine [extracellular]
   Genes: SLC3A1 and SLC7A9 and SLC7A6
   Evidence: PMID 14770309, 14770310

1152. HMR_5865
   histidine [cytosol] + Na+ [extracellular] + tyrosine [extracellular] -> histidine [extracellular] + Na+ [cytosol] + tyrosine [cytosol]
   Genes: SLC7A6
   Evidence: PMID 14770309, 14770310

1153. HMR_5964
   histidine [extracellular] + leucine [cytosol] -> histidine [cytosol] + leucine [extracellular]
   Genes: SLC3A1 and SLC7A9 and SLC7A6
   Evidence: PMID 14770309, 14770310

1154. HMR_5875
   histidine [cytosol] + leucine [extracellular] + Na+ [extracellular] -> histidine [extracellular] + leucine [cytosol] + Na+ [cytosol]
   Genes: SLC7A6
   Evidence: PMID 14770309, 14770310

1155. HMR_5965
   histidine [extracellular] + proline [cytosol] -> histidine [cytosol] + proline [extracellular]
   Genes: SLC3A1 and SLC7A9 and SLC7A6
   Evidence: PMID 14770309, 14770310

1156. HMR_5880
   histidine [cytosol] + Na+ [extracellular] + proline [extracellular] -> histidine [extracellular] + Na+ [cytosol] + proline [cytosol]
   Genes: SLC7A6
   Evidence: PMID 14770309, 14770310

1157. HMR_5967
   histidine [extracellular] + valine [cytosol] -> histidine [cytosol] + valine [extracellular]
   Genes: SLC3A1 and SLC7A9 and SLC7A6
   Evidence: PMID 14770309, 14770310

1158. HMR_5890
   histidine [cytosol] + Na+ [extracellular] + valine [extracellular] -> histidine [extracellular] + Na+ [cytosol] + valine [cytosol]
   Genes: SLC7A6
   Evidence: PMID 14770309, 14770310

1159. HMR_5968
   histidine [extracellular] + threonine [cytosol] -> histidine [cytosol] + threonine [extracellular]
   Genes: SLC3A1 and SLC7A9 and SLC7A6
   Evidence: PMID 14770309, 14770310

1160. HMR_5895
   histidine [cytosol] + Na+ [extracellular] + threonine [extracellular] -> histidine [extracellular] + Na+ [cytosol] + threonine [cytosol]
   Genes: SLC7A6
   Evidence: PMID 14770309, 14770310

1161. HMR_5969
   histidine [extracellular] + homoserine [cytosol] -> histidine [cytosol] + homoserine [extracellular]
   Genes: SLC3A1 and SLC7A9 and SLC7A6
   Evidence: PMID 14770309, 14770310

1162. HMR_5905
   histidine [cytosol] + isoleucine [extracellular] + Na+ [extracellular] -> histidine [extracellular] + isoleucine [cytosol] + Na+ [cytosol]
   Genes: SLC7A6
   Evidence: PMID 14770309, 14770310

1163. HMR_5970
   histidine [extracellular] + isoleucine [cytosol] -> histidine [cytosol] + isoleucine [extracellular]
   Genes: SLC3A1 and SLC7A9 and SLC7A6
   Evidence: PMID 14770309, 14770310

1164. HMR_6313
   H+ [cytosol] + histidine [cytosol] + ornithine [mitochondria] -> H+ [mitochondria] + histidine [mitochondria] + ornithine [cytosol]
   Genes: SLC25A15
   Evidence: PMID 14598172

1165. HMR_6314
   histidine [mitochondria] + ornithine [cytosol] + H+ [inner mitochondria] -> H+ [mitochondria] + histidine [cytosol] + ornithine [mitochondria]
   Genes: SLC25A15
   Evidence: PMID 14598172

1166. HMR_5105
   H+ [cytosol] + ornithine [mitochondria] -> H+ [mitochondria] + ornithine [cytosol]
   Genes: SLC25A15
   Evidence: PMID 14598172, 8132483

1167. HMR_5844
   Na+ [extracellular] + ornithine [cytosol] + serine [extracellular] -> Na+ [cytosol] + ornithine [extracellular] + serine [cytosol]
   Genes: SLC7A6
   Evidence: PMID 14770309, 14770310

1168. HMR_5094
   ornithine [extracellular] -> ornithine [cytosol]
   Genes: SLC7A3 or SLC7A2 or SLC38A4 or SLC7A1
   Evidence: PMID 14770310, 11004451, 15465786, 16082501, 17466261, 7718542, 10049700, 10072483, 10391915, 10574970, 11311135, 11389679, 11557028, 11564694, 11742812, 11827462, 12117417, 12824232, 14574404, 7690540, 9751058, 9759917, 12883891, 16288981, 1904693, 4424190, 6432599, 9868191

1169. HMR_5849
   methionine [extracellular] + Na+ [extracellular] + ornithine [cytosol] -> methionine [cytosol] + Na+ [cytosol] + ornithine [extracellular]
   Genes: SLC7A6
   Evidence: PMID 14770309, 14770310

1170. HMR_5519
   methionine [cytosol] + valine [extracellular] <-> methionine [extracellular] + valine [cytosol]
   Genes: SLC7A5
   Evidence: PMID 14770309, 14770310

1171. HMR_5520
   methionine [cytosol] + threonine [extracellular] <-> methionine [extracellular] + threonine [cytosol]
   Genes: SLC7A5
   Evidence: PMID 14770309, 14770310

1172. HMR_5522
   isoleucine [cytosol] + methionine [extracellular] <-> isoleucine [extracellular] + methionine [cytosol]
   Genes: SLC7A5
   Evidence: PMID 14770309, 14770310

1173. HMR_5092
   isoleucine [cytosol] <-> isoleucine [extracellular]
   Genes: (SLC3A2 and SLC7A8) or SLC7A3 or SLC43A1 or SLC7A2 or SLC7A5 or SLC43A2 or SLC36A1 or SLC7A7 or SLC7A1
   Evidence: PMID 12930836, 16288981, 911815, 10049700, 10574970, 11389679, 11557028, 11564694, 12824232, 14574404

1174. HMR_5316
   isoleucine [extracellular] + Na+ [extracellular] -> isoleucine [cytosol] + Na+ [cytosol]
   Genes: SLC6A14 or SLC6A19 or SLC6A15
   Evidence: PMID 12930836, 17322374

1175. HMR_5511
   isoleucine [cytosol] + serine [extracellular] <-> isoleucine [extracellular] + serine [cytosol]
   Genes: SLC7A5
   Evidence: PMID 14770309, 14770310

1176. HMR_5532
   isoleucine [cytosol] + tryptophan [extracellular] <-> isoleucine [extracellular] + tryptophan [cytosol]
   Genes: SLC7A5 or ABCA1
   Evidence: PMID 14770309, 14770310

1177. HMR_5541
   isoleucine [cytosol] + phenylalanine [extracellular] <-> isoleucine [extracellular] + phenylalanine [cytosol]
   Genes: SLC7A5 or ABCA1
   Evidence: PMID 14770309, 14770310

1178. HMR_5549
   isoleucine [cytosol] + tyrosine [extracellular] <-> isoleucine [extracellular] + tyrosine [cytosol]
   Genes: SLC7A5
   Evidence: PMID 14770309, 14770310

1179. HMR_5562
   isoleucine [cytosol] + leucine [extracellular] <-> isoleucine [extracellular] + leucine [cytosol]
   Genes: SLC7A5
   Evidence: PMID 14770309, 14770310

1180. HMR_5567
   isoleucine [cytosol] + proline [extracellular] <-> isoleucine [extracellular] + proline [cytosol]
   Genes: SLC7A5
   Evidence: PMID 14770309, 14770310

1181. HMR_5574
   isoleucine [cytosol] + valine [extracellular] <-> isoleucine [extracellular] + valine [cytosol]
   Genes: SLC7A5
   Evidence: PMID 14770309, 14770310

1182. HMR_5576
   isoleucine [cytosol] + threonine [extracellular] <-> isoleucine [extracellular] + threonine [cytosol]
   Genes: SLC7A5
   Evidence: PMID 14770309, 14770310

1183. HMR_5815
   isoleucine [extracellular] + Na+ [extracellular] + serine [cytosol] -> isoleucine [cytosol] + Na+ [cytosol] + serine [extracellular]
   Genes: SLC7A6
   Evidence: PMID 14770309, 14770310

1184. HMR_5646
   isoleucine [cytosol] + Na+ [extracellular] + serine [extracellular] -> isoleucine [extracellular] + Na+ [cytosol] + serine [cytosol]
   Genes: SLC7A5 or SLC7A6
   Evidence: PMID 14770309, 14770310

1185. HMR_5816
   isoleucine [extracellular] + methionine [cytosol] + Na+ [extracellular] -> isoleucine [cytosol] + methionine [extracellular] + Na+ [cytosol]
   Genes: SLC7A6
   Evidence: PMID 14770309, 14770310

1186. HMR_5661
   isoleucine [cytosol] + methionine [extracellular] + Na+ [extracellular] -> isoleucine [extracellular] + methionine [cytosol] + Na+ [cytosol]
   Genes: SLC7A5 or SLC7A6
   Evidence: PMID 14770309, 14770310

1187. HMR_5817
   isoleucine [extracellular] + Na+ [extracellular] + tryptophan [cytosol] -> isoleucine [cytosol] + Na+ [cytosol] + tryptophan [extracellular]
   Genes: SLC7A6
   Evidence: PMID 14770309, 14770310

1188. HMR_5676
   isoleucine [cytosol] + Na+ [extracellular] + tryptophan [extracellular] -> isoleucine [extracellular] + Na+ [cytosol] + tryptophan [cytosol]
   Genes: SLC7A5 or SLC7A6
   Evidence: PMID 14770309, 14770310

1189. HMR_5818
   isoleucine [extracellular] + Na+ [extracellular] + phenylalanine [cytosol] -> isoleucine [cytosol] + Na+ [cytosol] + phenylalanine [extracellular]
   Genes: SLC7A6
   Evidence: PMID 14770309, 14770310

1190. HMR_5691
   isoleucine [cytosol] + Na+ [extracellular] + phenylalanine [extracellular] -> isoleucine [extracellular] + Na+ [cytosol] + phenylalanine [cytosol]
   Genes: SLC7A6
   Evidence: PMID 14770309, 14770310

1191. HMR_5819
   isoleucine [extracellular] + Na+ [extracellular] + tyrosine [cytosol] -> isoleucine [cytosol] + Na+ [cytosol] + tyrosine [extracellular]
   Genes: SLC7A6
   Evidence: PMID 14770309, 14770310

1192. HMR_5706
   isoleucine [cytosol] + Na+ [extracellular] + tyrosine [extracellular] -> isoleucine [extracellular] + Na+ [cytosol] + tyrosine [cytosol]
   Genes: SLC7A6
   Evidence: PMID 14770309, 14770310

1193. HMR_5821
   isoleucine [extracellular] + leucine [cytosol] + Na+ [extracellular] -> isoleucine [cytosol] + leucine [extracellular] + Na+ [cytosol]
   Genes: SLC7A6
   Evidence: PMID 14770309, 14770310

1194. HMR_5736
   isoleucine [cytosol] + leucine [extracellular] + Na+ [extracellular] -> isoleucine [extracellular] + leucine [cytosol] + Na+ [cytosol]
   Genes: SLC7A6
   Evidence: PMID 14770309, 14770310

1195. HMR_5822
   isoleucine [extracellular] + Na+ [extracellular] + proline [cytosol] -> isoleucine [cytosol] + Na+ [cytosol] + proline [extracellular]
   Genes: SLC7A6
   Evidence: PMID 14770309, 14770310

1196. HMR_5751
   isoleucine [cytosol] + Na+ [extracellular] + proline [extracellular] -> isoleucine [extracellular] + Na+ [cytosol] + proline [cytosol]
   Genes: SLC7A6
   Evidence: PMID 14770309, 14770310

1197. HMR_5824
   isoleucine [extracellular] + Na+ [extracellular] + valine [cytosol] -> isoleucine [cytosol] + Na+ [cytosol] + valine [extracellular]
   Genes: SLC7A6
   Evidence: PMID 14770309, 14770310

1198. HMR_5781
   isoleucine [cytosol] + Na+ [extracellular] + valine [extracellular] -> isoleucine [extracellular] + Na+ [cytosol] + valine [cytosol]
   Genes: SLC7A6
   Evidence: PMID 14770309, 14770310

1199. HMR_5825
   isoleucine [extracellular] + Na+ [extracellular] + threonine [cytosol] -> isoleucine [cytosol] + Na+ [cytosol] + threonine [extracellular]
   Genes: SLC7A6
   Evidence: PMID 14770309, 14770310

1200. HMR_5796
   isoleucine [cytosol] + Na+ [extracellular] + threonine [extracellular] -> isoleucine [extracellular] + Na+ [cytosol] + threonine [cytosol]
   Genes: SLC7A6
   Evidence: PMID 14770309, 14770310

1201. HMR_5902
   isoleucine [extracellular] + lysine [cytosol] + Na+ [extracellular] -> isoleucine [cytosol] + lysine [extracellular] + Na+ [cytosol]
   Genes: SLC7A6
   Evidence: PMID 14770309, 14770310

1202. HMR_5922
   isoleucine [cytosol] + lysine [extracellular] -> isoleucine [extracellular] + lysine [cytosol]
   Genes: SLC3A1 and SLC7A9 and SLC7A6
   Evidence: PMID 14770309, 14770310

1203. HMR_5904
   isoleucine [extracellular] + Na+ [extracellular] + ornithine [cytosol] -> isoleucine [cytosol] + Na+ [cytosol] + ornithine [extracellular]
   Genes: SLC7A6
   Evidence: PMID 14770309, 14770310

1204. HMR_5954
   isoleucine [cytosol] + ornithine [extracellular] -> isoleucine [extracellular] + ornithine [cytosol]
   Genes: SLC3A1 and SLC7A9 and SLC7A6
   Evidence: PMID 14770309, 14770310

1205. HMR_9594
   chloride [extracellular] + isoleucine [extracellular] + 2 Na+ [extracellular] -> chloride [cytosol] + isoleucine [cytosol] + 2 Na+ [cytosol]
   Genes: SLC6A14 or SLC6A9

1206. HMR_5107
   isoleucine [cytosol] + H+ [inner mitochondria] -> H+ [mitochondria] + isoleucine [mitochondria]

1207. Transport of Isoleucine, Mitochondrial, EC 1.1.1.42
   isoleucine [cytosol] <-> isoleucine [mitochondria]
   Evidence: PMID 11004451

1208. Iso-Leucine Transport by B0At3
   chloride [extracellular] + isoleucine [extracellular] + Na+ [extracellular] -> chloride [cytosol] + isoleucine [cytosol] + Na+ [cytosol]
   Genes: CLTRN and SLC6A18

1209. HMR_5854
   Na+ [extracellular] + ornithine [cytosol] + tryptophan [extracellular] -> Na+ [cytosol] + ornithine [extracellular] + tryptophan [cytosol]
   Genes: SLC7A6
   Evidence: PMID 14770309, 14770310

1210. HMR_5942
   ornithine [extracellular] + serine [cytosol] -> ornithine [cytosol] + serine [extracellular]
   Genes: SLC3A1 and SLC7A9 and SLC7A6
   Evidence: PMID 14770309, 14770310

1211. HMR_5859
   Na+ [extracellular] + ornithine [cytosol] + phenylalanine [extracellular] -> Na+ [cytosol] + ornithine [extracellular] + phenylalanine [cytosol]
   Genes: SLC7A6
   Evidence: PMID 14770309, 14770310

1212. HMR_5943
   methionine [cytosol] + ornithine [extracellular] -> methionine [extracellular] + ornithine [cytosol]
   Genes: SLC3A1 and SLC7A9 and SLC7A6
   Evidence: PMID 14770309, 14770310

1213. HMR_5650
   methionine [extracellular] + Na+ [extracellular] + serine [cytosol] -> methionine [cytosol] + Na+ [cytosol] + serine [extracellular]
   Genes: SLC7A5 or SLC7A6
   Evidence: PMID 14770309, 14770310

1214. HMR_5635
   methionine [cytosol] + Na+ [extracellular] + serine [extracellular] -> methionine [extracellular] + Na+ [cytosol] + serine [cytosol]
   Genes: SLC7A5 or SLC7A6
   Evidence: PMID 14770309, 14770310

1215. HMR_5651
   methionine [extracellular] + Na+ [extracellular] + tryptophan [cytosol] -> methionine [cytosol] + Na+ [cytosol] + tryptophan [extracellular]
   Genes: SLC7A5 or SLC7A6
   Evidence: PMID 14770309, 14770310

1216. HMR_5666
   methionine [cytosol] + Na+ [extracellular] + tryptophan [extracellular] -> methionine [extracellular] + Na+ [cytosol] + tryptophan [cytosol]
   Genes: SLC7A5 or SLC7A6
   Evidence: PMID 14770309, 14770310

1217. HMR_5652
   methionine [extracellular] + Na+ [extracellular] + phenylalanine [cytosol] -> methionine [cytosol] + Na+ [cytosol] + phenylalanine [extracellular]
   Genes: SLC7A5 or SLC7A6
   Evidence: PMID 14770309, 14770310

1218. HMR_5681
   methionine [cytosol] + Na+ [extracellular] + phenylalanine [extracellular] -> methionine [extracellular] + Na+ [cytosol] + phenylalanine [cytosol]
   Genes: SLC7A6
   Evidence: PMID 14770309, 14770310

1219. HMR_5653
   methionine [extracellular] + Na+ [extracellular] + tyrosine [cytosol] -> methionine [cytosol] + Na+ [cytosol] + tyrosine [extracellular]
   Genes: SLC7A5 or SLC7A6
   Evidence: PMID 14770309, 14770310

1220. HMR_5696
   methionine [cytosol] + Na+ [extracellular] + tyrosine [extracellular] -> methionine [extracellular] + Na+ [cytosol] + tyrosine [cytosol]
   Genes: SLC7A6
   Evidence: PMID 14770309, 14770310

1221. HMR_5655
   leucine [cytosol] + methionine [extracellular] + Na+ [extracellular] -> leucine [extracellular] + methionine [cytosol] + Na+ [cytosol]
   Genes: SLC7A5 or SLC7A6
   Evidence: PMID 14770309, 14770310

1222. HMR_5725
   leucine [extracellular] + Na+ [extracellular] + serine [cytosol] -> leucine [cytosol] + Na+ [cytosol] + serine [extracellular]
   Genes: SLC7A6
   Evidence: PMID 14770309, 14770310

1223. HMR_5640
   leucine [cytosol] + Na+ [extracellular] + serine [extracellular] -> leucine [extracellular] + Na+ [cytosol] + serine [cytosol]
   Genes: SLC7A5 or SLC7A6
   Evidence: PMID 14770309, 14770310

1224. HMR_5726
   leucine [extracellular] + methionine [cytosol] + Na+ [extracellular] -> leucine [cytosol] + methionine [extracellular] + Na+ [cytosol]
   Genes: SLC7A6
   Evidence: PMID 14770309, 14770310

1225. HMR_5670
   leucine [cytosol] + Na+ [extracellular] + tryptophan [extracellular] -> leucine [extracellular] + Na+ [cytosol] + tryptophan [cytosol]
   Genes: SLC7A5 or SLC7A6
   Evidence: PMID 14770309, 14770310

1226. HMR_5727
   leucine [extracellular] + Na+ [extracellular] + tryptophan [cytosol] -> leucine [cytosol] + Na+ [cytosol] + tryptophan [extracellular]
   Genes: SLC7A6
   Evidence: PMID 14770309, 14770310

1227. HMR_5685
   leucine [cytosol] + Na+ [extracellular] + phenylalanine [extracellular] -> leucine [extracellular] + Na+ [cytosol] + phenylalanine [cytosol]
   Genes: SLC7A6
   Evidence: PMID 14770309, 14770310

1228. HMR_5728
   leucine [extracellular] + Na+ [extracellular] + phenylalanine [cytosol] -> leucine [cytosol] + Na+ [cytosol] + phenylalanine [extracellular]
   Genes: SLC7A6
   Evidence: PMID 14770309, 14770310

1229. HMR_5700
   leucine [cytosol] + Na+ [extracellular] + tyrosine [extracellular] -> leucine [extracellular] + Na+ [cytosol] + tyrosine [cytosol]
   Genes: SLC7A6
   Evidence: PMID 14770309, 14770310

1230. HMR_5729
   leucine [extracellular] + Na+ [extracellular] + tyrosine [cytosol] -> leucine [cytosol] + Na+ [cytosol] + tyrosine [extracellular]
   Genes: SLC7A6
   Evidence: PMID 14770309, 14770310

1231. HMR_5746
   leucine [cytosol] + Na+ [extracellular] + proline [extracellular] -> leucine [extracellular] + Na+ [cytosol] + proline [cytosol]
   Genes: SLC7A6
   Evidence: PMID 14770309, 14770310

1232. HMR_5731
   leucine [extracellular] + Na+ [extracellular] + proline [cytosol] -> leucine [cytosol] + Na+ [cytosol] + proline [extracellular]
   Genes: SLC7A6
   Evidence: PMID 14770309, 14770310

1233. HMR_5776
   leucine [cytosol] + Na+ [extracellular] + valine [extracellular] -> leucine [extracellular] + Na+ [cytosol] + valine [cytosol]
   Genes: SLC7A6
   Evidence: PMID 14770309, 14770310

1234. HMR_5733
   leucine [extracellular] + Na+ [extracellular] + valine [cytosol] -> leucine [cytosol] + Na+ [cytosol] + valine [extracellular]
   Genes: SLC7A6
   Evidence: PMID 14770309, 14770310

1235. HMR_5791
   leucine [cytosol] + Na+ [extracellular] + threonine [extracellular] -> leucine [extracellular] + Na+ [cytosol] + threonine [cytosol]
   Genes: SLC7A6
   Evidence: PMID 14770309, 14770310

1236. HMR_5734
   leucine [extracellular] + Na+ [extracellular] + threonine [cytosol] -> leucine [cytosol] + Na+ [cytosol] + threonine [extracellular]
   Genes: SLC7A6
   Evidence: PMID 14770309, 14770310

1237. HMR_5916
   leucine [cytosol] + lysine [extracellular] -> leucine [extracellular] + lysine [cytosol]
   Genes: SLC3A1 and SLC7A9 and SLC7A6
   Evidence: PMID 14770309, 14770310

1238. HMR_5872
   leucine [extracellular] + lysine [cytosol] + Na+ [extracellular] -> leucine [cytosol] + lysine [extracellular] + Na+ [cytosol]
   Genes: SLC7A6
   Evidence: PMID 14770309, 14770310

1239. HMR_5948
   leucine [cytosol] + ornithine [extracellular] -> leucine [extracellular] + ornithine [cytosol]
   Genes: SLC3A1 and SLC7A9 and SLC7A6
   Evidence: PMID 14770309, 14770310

1240. HMR_5874
   leucine [extracellular] + Na+ [extracellular] + ornithine [cytosol] -> leucine [cytosol] + Na+ [cytosol] + ornithine [extracellular]
   Genes: SLC7A6
   Evidence: PMID 14770309, 14770310

1241. HMR_5109
   leucine [cytosol] + H+ [inner mitochondria] -> H+ [mitochondria] + leucine [mitochondria]

1242. Transport of L-Leucine, Mitochondrial, EC 1.1.1.28
   leucine [cytosol] <-> leucine [mitochondria]
   Evidence: PMID 11004451

1243. Transport of 3, 4-Dihydroxy-L-Phenylalanine by Lat1 in Association with 4F2Hc, Across the Apical Surface of the Membranes
   L-dopa [extracellular] + leucine [cytosol] -> L-dopa [cytosol] + leucine [extracellular]
   Genes: SLC3A2 and SLC7A5
   Evidence: PMID 19035290, 12634921, 11901210

1244. HMR_8081
   L-dopa [cytosol] <-> L-dopa [extracellular]
   Genes: SLC16A10

1245. HMR_9595
   chloride [extracellular] + leucine [extracellular] + 2 Na+ [extracellular] -> chloride [cytosol] + leucine [cytosol] + 2 Na+ [cytosol]
   Genes: SLC6A14 or SLC6A9

1246. Transport of L-Cystine in Exchange of L-Leucine by B0, +At Transporter
   cystine [extracellular] + leucine [cytosol] -> cystine [cytosol] + leucine [extracellular]
   Genes: SLC3A1 and SLC7A9
   Evidence: PMID 10958334, 19184091, 18195088, 11546643

1247. Transport of L-Kynurenine, EC 5.1.3.1
   leucine [cytosol] + kynurenine [extracellular] <-> kynurenine [cytosol] + leucine [extracellular]
   Genes: SLC43A1

1248. Transport of L-Kynurenine
   kynurenine [extracellular] <-> kynurenine [cytosol]
   Genes: SLC43A1 or SLC43A2

1249. Transport of L-Kynurenine
   phenylalanine [cytosol] + kynurenine [extracellular] <-> kynurenine [cytosol] + phenylalanine [extracellular]
   Genes: SLC7A8

1250. HMR_5082
   phenylalanine [cytosol] <-> phenylalanine [extracellular]
   Genes: (SLC3A2 and SLC7A8) or SLC7A3 or SLC43A1 or SLC7A2 or SLC7A5 or SLC43A2 or SLC36A1 or SLC16A10 or SLC7A7 or SLC7A1
   Evidence: PMID 12930836, 16288981, 911815, 10049700, 10574970, 11389679, 11557028, 11564694, 12824232, 14574404

1251. HMR_5319
   Na+ [extracellular] + phenylalanine [extracellular] -> Na+ [cytosol] + phenylalanine [cytosol]
   Genes: SLC7A3 or SLC7A2 or SLC38A1 or SLC6A14 or SLC38A2 or SLC38A4 or SLC7A1 or SLC6A19

1252. HMR_5502
   phenylalanine [cytosol] + serine [extracellular] <-> phenylalanine [extracellular] + serine [cytosol]
   Genes: SLC7A5
   Evidence: PMID 14770309, 14770310

1253. HMR_5523
   phenylalanine [cytosol] + tryptophan [extracellular] <-> phenylalanine [extracellular] + tryptophan [cytosol]
   Genes: SLC7A5
   Evidence: PMID 14770309, 14770310

1254. HMR_5533
   phenylalanine [cytosol] + tyrosine [extracellular] <-> phenylalanine [extracellular] + tyrosine [cytosol]
   Genes: SLC7A5 or ABCA1
   Evidence: PMID 14770309, 14770310

1255. HMR_5536
   phenylalanine [cytosol] + proline [extracellular] <-> phenylalanine [extracellular] + proline [cytosol]
   Genes: SLC7A5 or ABCA1
   Evidence: PMID 14770309, 14770310

1256. HMR_5538
   phenylalanine [cytosol] + valine [extracellular] <-> phenylalanine [extracellular] + valine [cytosol]
   Genes: SLC7A5 or ABCA1
   Evidence: PMID 14770309, 14770310

1257. HMR_5539
   phenylalanine [cytosol] + threonine [extracellular] <-> phenylalanine [extracellular] + threonine [cytosol]
   Genes: SLC7A5 or ABCA1
   Evidence: PMID 14770309, 14770310

1258. HMR_5680
   Na+ [extracellular] + phenylalanine [extracellular] + serine [cytosol] -> Na+ [cytosol] + phenylalanine [cytosol] + serine [extracellular]
   Genes: SLC7A6
   Evidence: PMID 14770309, 14770310

1259. HMR_5637
   Na+ [extracellular] + phenylalanine [cytosol] + serine [extracellular] -> Na+ [cytosol] + phenylalanine [extracellular] + serine [cytosol]
   Genes: SLC7A5 or SLC7A6
   Evidence: PMID 14770309, 14770310

1260. HMR_5682
   Na+ [extracellular] + phenylalanine [extracellular] + tryptophan [cytosol] -> Na+ [cytosol] + phenylalanine [cytosol] + tryptophan [extracellular]
   Genes: SLC7A6
   Evidence: PMID 14770309, 14770310

1261. HMR_5667
   Na+ [extracellular] + phenylalanine [cytosol] + tryptophan [extracellular] -> Na+ [cytosol] + phenylalanine [extracellular] + tryptophan [cytosol]
   Genes: SLC7A5 or SLC7A6
   Evidence: PMID 14770309, 14770310

1262. HMR_5683
   Na+ [extracellular] + phenylalanine [extracellular] + tyrosine [cytosol] -> Na+ [cytosol] + phenylalanine [cytosol] + tyrosine [extracellular]
   Genes: SLC7A6
   Evidence: PMID 14770309, 14770310

1263. HMR_5698
   Na+ [extracellular] + phenylalanine [cytosol] + tyrosine [extracellular] -> Na+ [cytosol] + phenylalanine [extracellular] + tyrosine [cytosol]
   Genes: SLC7A6
   Evidence: PMID 14770309, 14770310

1264. HMR_5686
   Na+ [extracellular] + phenylalanine [extracellular] + proline [cytosol] -> Na+ [cytosol] + phenylalanine [cytosol] + proline [extracellular]
   Genes: SLC7A6
   Evidence: PMID 14770309, 14770310

1265. HMR_5743
   Na+ [extracellular] + phenylalanine [cytosol] + proline [extracellular] -> Na+ [cytosol] + phenylalanine [extracellular] + proline [cytosol]
   Genes: SLC7A6
   Evidence: PMID 14770309, 14770310